One subsystem of AGORA2 Bacteroides thetaiotaomicron ERR2221264, a genome-scale metabolic model of Bacteroides thetaiotaomicron ERR2221264, version 2.01: 24 reactions and 13 genes.

1. (R)-2,3-Dihydroxy-3-methylpentanoate:NADP+ oxidoreductase, EC 1.1.1.86
   (R)-2,3-Dihydroxy-3-methylpentanoate + Nicotinamide adenine dinucleotide phosphate <=> (R)-3-Hydroxy-3-methyl-2-oxopentanoate + proton + Nicotinamide adenine dinucleotide phosphate - reduced  (cytosol)
   Genes: ERR2221264.contigs.RAST.CDS.1587

2. (S)-2-Aceto-2-hydroxybutanoate isomerase, EC 1.1.1.86, 5.4.99.3
   (S)-2-Aceto-2-hydroxybutanoate <=> (R)-3-Hydroxy-3-methyl-2-oxopentanoate  (cytosol)
   Genes: ERR2221264.contigs.RAST.CDS.1587

3. dihydroxy-acid dehydratase (2,3-dihydroxy-3-methylbutanoate), EC 4.2.1.9
   (R)-2,3-Dihydroxy-3-methylbutanoate => 3-methyl-2-oxobutanoate + Water  (cytosol)
   Genes: ERR2221264.contigs.RAST.CDS.1583

4. 3-methyl-2-oxobutanoate synthase, EC 2.3.3.13, 4.1.3.12
   3-Carboxy-3-hydroxy-4-methylpentanoate + Coenzyme A + proton <=> 3-methyl-2-oxobutanoate + Acetyl-CoA + Water  (cytosol)
   Genes: ERR2221264.contigs.RAST.CDS.1767

5. Valine Transaminase, EC 2.6.1.42, 2.6.1.6
   2-Oxoglutarate + L-valine <=> 3-methyl-2-oxobutanoate + L-glutamate  (cytosol)
   Genes: ERR2221264.contigs.RAST.CDS.4110

6. Valine-pyruvate aminotransferase, reversible, EC 2.6.1.66
   Pyruvate + L-valine <=> 3-methyl-2-oxobutanoate + L-alanine  (cytosol)
   Genes: ERR2221264.contigs.RAST.CDS.1351

7. Isoleucine Transaminase, EC 2.6.1.42
   2-Oxoglutarate + L-isoleucine <=> 3-methyl-2-oxopentanoate + L-glutamate  (cytosol)
   Genes: ERR2221264.contigs.RAST.CDS.4110

8. 2-oxoisovalerate dehydrogenase (acylating; 3-methyl-2-oxopentanoate), EC 1.2.1.25
   3-methyl-2-oxopentanoate + Coenzyme A + Nicotinamide adenine dinucleotide => 2-methylbutanoyl-CoA(4-) + Carbon dioxide + Nicotinamide adenine dinucleotide - reduced  (cytosol)

9. Leucine Transaminase, EC 2.6.1.42, 2.6.1.6, 2.6.1.67
   2-Oxoglutarate + L-leucine <=> 4-methyl-2-oxopentanoate + L-glutamate  (cytosol)
   Genes: ERR2221264.contigs.RAST.CDS.4110

10. 2-oxoisovalerate dehydrogenase (acylating; 4-methyl-2-oxopentaoate), EC 1.2.1.25
   4-methyl-2-oxopentanoate + Coenzyme A + Nicotinamide adenine dinucleotide <=> Carbon dioxide + Isovaleryl-CoA + Nicotinamide adenine dinucleotide - reduced  (cytosol)

11. Dihydroxy-acid dehydratase (2,3-dihydroxy-3-methylpentanoate), EC 4.2.1.9
   (R)-2,3-Dihydroxy-3-methylpentanoate => 3-methyl-2-oxopentanoate + Water  (cytosol)
   Genes: ERR2221264.contigs.RAST.CDS.1583

12. 3-isopropylmalate dehydrogenase (EC 1.1.1.85)
   3-Carboxy-2-hydroxy-4-methylpentanoate + Nicotinamide adenine dinucleotide <=> 3-Carboxy-4-methyl-2-oxopentanoate + proton + Nicotinamide adenine dinucleotide - reduced  (cytosol)
   Genes: ERR2221264.contigs.RAST.CDS.1771

13. 2-Oxo-4-methyl-3-carboxypentanoate decarboxylation, EC 1.1.1.85
   3-Carboxy-4-methyl-2-oxopentanoate + proton => 4-methyl-2-oxopentanoate + Carbon dioxide  (cytosol)

14. 3-isopropylmalate dehydratase, EC 4.2.1.33
   3-Carboxy-2-hydroxy-4-methylpentanoate <=> 2-Isopropylmaleate + Water  (cytosol)
   Genes: ERR2221264.contigs.RAST.CDS.1769 or ERR2221264.contigs.RAST.CDS.1768 or (ERR2221264.contigs.RAST.CDS.1768 and ERR2221264.contigs.RAST.CDS.1769)

15. 2-isopropylmalate hydratase, EC 4.2.1.33
   2-Isopropylmaleate + Water <=> 3-Carboxy-3-hydroxy-4-methylpentanoate  (cytosol)
   Genes: ERR2221264.contigs.RAST.CDS.1769 or ERR2221264.contigs.RAST.CDS.1768 or (ERR2221264.contigs.RAST.CDS.1768 and ERR2221264.contigs.RAST.CDS.1769)

16. ketol-acid reductoisomerase (2,3-dihydroxy-3-methylbutanoate), EC 1.1.1.86
   (R)-2,3-Dihydroxy-3-methylbutanoate + Nicotinamide adenine dinucleotide phosphate <=> (S)-2-Acetolactate + proton + Nicotinamide adenine dinucleotide phosphate - reduced  (cytosol)
   Genes: ERR2221264.contigs.RAST.CDS.1587

17. 2-Acetolactate pyruvate-lyase (carboxylating), EC 2.2.1.6
   (S)-2-Acetolactate + Thiamine diphosphate <=> Hydroxy ethyl Thiamin diphosphate + Pyruvate  (cytosol)
   Genes: ERR2221264.contigs.RAST.CDS.1585 and ERR2221264.contigs.RAST.CDS.1584

18. (S)-2-Aceto-2-hydroxybutanoate pyruvate-lyase (carboxylating), EC 2.2.1.6
   2-Oxobutanoate + Hydroxy ethyl Thiamin diphosphate <=> (S)-2-Aceto-2-hydroxybutanoate + Thiamine diphosphate  (cytosol)
   Genes: ERR2221264.contigs.RAST.CDS.1584 and ERR2221264.contigs.RAST.CDS.1585

19. pyruvatethiamin diphosphate acetaldehydetransferase, EC 2.2.1.6
   proton + Pyruvate + Thiamine diphosphate => Carbon dioxide + Hydroxy ethyl Thiamin diphosphate  (cytosol)
   Genes: ERR2221264.contigs.RAST.CDS.1584 and ERR2221264.contigs.RAST.CDS.1585

20. (S)-2-Acetolactate isomerase, EC 5.4.99.3, 1.1.1.86
   (S)-2-Acetolactate <=> 2-Oxo-3-hydroxyisovalerate  (cytosol)
   Genes: ERR2221264.contigs.RAST.CDS.1587

21. ketol-acid reductoisomerase (2,3-dihydroxy-3-methylbutanoate), EC 1.1.1.86
   (R)-2,3-Dihydroxy-3-methylbutanoate + Nicotinamide adenine dinucleotide phosphate <=> 2-Oxo-3-hydroxyisovalerate + proton + Nicotinamide adenine dinucleotide phosphate - reduced  (cytosol)
   Genes: ERR2221264.contigs.RAST.CDS.1587

22. Leucine oxidation by gut bacteria
   2 Water + 3 L-leucine => Carbon dioxide + 2 Isocaproate + Isovalerate, 3-Methylbutanoate + 3 Ammonium  (cytosol)

23. Methylmalonyl Coenzyme A Decarboxylase, EC 4.1.1.9
   proton + (S)-methylmalonyl-CoA(5-) => Carbon dioxide + Propanoyl-CoA  (cytosol)
   Genes: (ERR2221264.contigs.RAST.CDS.4331 or ERR2221264.contigs.RAST.CDS.783) or ERR2221264.contigs.RAST.CDS.780

24. Valine oxidation by gut bacteria
   4 Water + 5 L-valine => Carbon dioxide + proton + 6 Isobutyrate, 2-Methylpropanoate + 5 Ammonium  (cytosol)

Genes: ERR2221264.contigs.RAST.CDS.1587, ERR2221264.contigs.RAST.CDS.1767, ERR2221264.contigs.RAST.CDS.1584, ERR2221264.contigs.RAST.CDS.1585, ERR2221264.contigs.RAST.CDS.1583, ERR2221264.contigs.RAST.CDS.4110, ERR2221264.contigs.RAST.CDS.1771, ERR2221264.contigs.RAST.CDS.1769, ERR2221264.contigs.RAST.CDS.1768, ERR2221264.contigs.RAST.CDS.4331, ERR2221264.contigs.RAST.CDS.783, ERR2221264.contigs.RAST.CDS.780, ERR2221264.contigs.RAST.CDS.1351

Subsystem: Valine, leucine, and isoleucine metabolism